Protein homeostasis > ubiquitin-proteasome system > ubiquitin-fold protein conjugation > Cullin-based ubiquitylation complexes > SKP1-CUL1-FBX (SCF) E3 ubiquitin ligase complexes
Cucumis sativus, MapMan bin assignment (MapMan store resource 536)

Identifier: 19.2.2.8.1
Parent bin: Protein homeostasis > ubiquitin-proteasome system > ubiquitin-fold protein conjugation > Cullin-based ubiquitylation complexes
Child terms with annotated genes: Protein homeostasis > ubiquitin-proteasome system > ubiquitin-fold protein conjugation > Cullin-based ubiquitylation complexes > SKP1-CUL1-FBX (SCF) E3 ubiquitin ligase complexes > scaffold component CUL1/CUL2 (2); Protein homeostasis > ubiquitin-proteasome system > ubiquitin-fold protein conjugation > Cullin-based ubiquitylation complexes > SKP1-CUL1-FBX (SCF) E3 ubiquitin ligase complexes > target protein binding component SKP1/ASK1 (4); Protein homeostasis > ubiquitin-proteasome system > ubiquitin-fold protein conjugation > Cullin-based ubiquitylation complexes > SKP1-CUL1-FBX (SCF) E3 ubiquitin ligase complexes > UBQ-E2-recruiting component RBX1 (2); Protein homeostasis > ubiquitin-proteasome system > ubiquitin-fold protein conjugation > Cullin-based ubiquitylation complexes > SKP1-CUL1-FBX (SCF) E3 ubiquitin ligase complexes > F-BOX substrate adaptor activities (43); Protein homeostasis > ubiquitin-proteasome system > ubiquitin-fold protein conjugation > Cullin-based ubiquitylation complexes > SKP1-CUL1-FBX (SCF) E3 ubiquitin ligase complexes > adaptor protein exchange factor (CAND1) (1)

Protein homeostasis > ubiquitin-proteasome system > ubiquitin-fold protein conjugation > Cullin-based ubiquitylation complexes > SKP1-CUL1-FBX (SCF) E3 ubiquitin ligase complexes > scaffold component CUL1/CUL2 (2):
- csav3_3g014450
- csav3_6g017300

Protein homeostasis > ubiquitin-proteasome system > ubiquitin-fold protein conjugation > Cullin-based ubiquitylation complexes > SKP1-CUL1-FBX (SCF) E3 ubiquitin ligase complexes > target protein binding component SKP1/ASK1 (4):
csav3_2g024370, csav3_3g000620, csav3_5g001180, csav3_5g036070

Protein homeostasis > ubiquitin-proteasome system > ubiquitin-fold protein conjugation > Cullin-based ubiquitylation complexes > SKP1-CUL1-FBX (SCF) E3 ubiquitin ligase complexes > UBQ-E2-recruiting component RBX1 (2):
csav3_1g041100, csav3_2g001130

Protein homeostasis > ubiquitin-proteasome system > ubiquitin-fold protein conjugation > Cullin-based ubiquitylation complexes > SKP1-CUL1-FBX (SCF) E3 ubiquitin ligase complexes > F-BOX substrate adaptor activities (43):
- csav3_6g036880
- csav3_3g047620
- csav3_3g008300
- csav3_1g010110
- csav3_3g033360
- csav3_6g038860
- csav3_3g002390
- csav3_7g001330
- csav3_6g049750
- csav3_4g034690
- csav3_5g033690
- csav3_6g051850
- csav3_5g036650
- csav3_3g015970
- csav3_2g035620
- csav3_1g004650
- csav3_4g008910
- csav3_6g009350
- csav3_6g037270
- csav3_5g038750
- csav3_3g000640
- csav3_7g021230
- csav3_3g008960
- csav3_4g000070
- csav3_1g017240
- csav3_2g016460
- csav3_2g007600
- csav3_3g043010
- csav3_2g016470
- csav3_6g031140
- csav3_4g028200
- csav3_5g000970
- csav3_6g040650
- csav3_3g026310
- csav3_4g027900
- csav3_2g005340
- csav3_1g008570
- csav3_3g017340
- csav3_7g027590
- csav3_1g038610
- csav3_6g018970
- csav3_1g043180
- csav3_1g022880

Protein homeostasis > ubiquitin-proteasome system > ubiquitin-fold protein conjugation > Cullin-based ubiquitylation complexes > SKP1-CUL1-FBX (SCF) E3 ubiquitin ligase complexes > adaptor protein exchange factor (CAND1) (1):
- csav3_3g006660
